Lipoprotein biosynthesis (N-acyl transfer) in Microcella frigidaquae

Class: Protein modification. Proteins placed by automatic annotation (unreviewed entries).

Member: apolipoprotein N-acyltransferase (EC 2.3.1.269). Genes: lnt (BJ959_000293, A0A840XIU8)
  N-terminal S-1,2-diacyl-sn-glyceryl-L-cysteinyl-[lipoprotein] + a glycerophospholipid = N-acyl-S-1,2-diacyl-sn-glyceryl-L-cysteinyl-[lipoprotein] + a 2-acyl-sn-glycero-3-phospholipid + H(+) [RHEA:48228]
